Pyruvate oxidation in Alcanivorax borkumensis SK2

Genome GCF_000009365.1 (Gammaproteobacteria); 2 of 10 orthologous groups present.

- AceF, Pyruvate/2-oxoglutarate dehydrogenase complex, dihydrolipoamide acyltransferase (E2) component (COG0508; EC 2.3.1.12): ABO_RS03215 (WP_011587908.1, 564 aa), ABO_RS07750 (WP_011588776.1, 421 aa)
  N(6)-[(R)-dihydrolipoyl]-L-lysyl-[protein] + acetyl-CoA = N(6)-[(R)-S(8)-acetyldihydrolipoyl]-L-lysyl-[protein] + CoA
- AceE, Pyruvate dehydrogenase complex, dehydrogenase (E1) component (COG2609; EC 1.2.4.1): ABO_RS03210 (WP_011587907.1, 890 aa)
  N(6)-[(R)-lipoyl]-L-lysyl-[protein] + pyruvate + H(+) = N(6)-[(R)-S(8)-acetyldihydrolipoyl]-L-lysyl-[protein] + CO2
Not found in this genome: AcoB (COG0022), PorA (COG0674), PorB (COG1013), PorG (COG1014), AcoA (COG1071), PorD (COG1144), PflD (COG1882), PDC1 (COG3961)
